Exopolysaccharide biosynthesis - Streptomyces ferrugineus
KEGG pathway sfeu00543
Organism: Streptomyces ferrugineus (Prokaryotes > Bacteria > Actinomycetota > Streptomyces)
The steps and any description are KEGG's general ones. This genome's genes are matched to them by orthology.
Only part of this genome's gene assignments is listed here.
Class: Metabolism > Glycan biosynthesis and metabolism

[Genes]
IM697_25110: serine acetyltransferase [K00640; EC 2.3.1.30]
IM697_36545: undecaprenyl\/decaprenyl-phosphate alpha-N-acetylglucosaminyl 1-phosphate transferase [K02851; EC 2.7.8.33, 2.7.8.35]
IM697_43785: undecaprenyl\/decaprenyl-phosphate alpha-N-acetylglucosaminyl 1-phosphate transferase [K02851; EC 2.7.8.33, 2.7.8.35]
